A KEGG organism pathway
Organism: Oenococcus sicerae (Prokaryotes > Bacteria > Bacilli > Oenococcus)
Projected from a reference pathway through KEGG orthologs, so not all of it need apply to this organism.
Only part of this genome's gene assignments is listed here.

## Genes
DLJ48_08055: cytochrome bd ubiquinol oxidase subunit I [K00425; EC 7.1.1.7]
cydB (DLJ48_08050): cytochrome d ubiquinol oxidase subunit II [K00426; EC 7.1.1.7]
DLJ48_05280: acetyl-CoA C-acetyltransferase [K00626; EC 2.3.1.9]
DLJ48_02735: dextransucrase [K00689; EC 2.4.1.5]
DLJ48_07595: glutamine synthetase [K01915; EC 6.3.1.2]
dnaA (DLJ48_03545): chromosomal replication initiator protein [K02313]
dltA (DLJ48_04515): D-alanine--poly(phosphoribitol) ligase subunit 1 [K03367; EC 6.1.1.13]
dltB (DLJ48_04520): membrane protein involved in D-alanine export [K03739]
dltD (DLJ48_04530): D-alanine transfer protein [K03740]
DLJ48_01350: trypsin-like serine protease [K04771; EC 3.4.21.107]
DLJ48_03725: PDZ domain-containing protein [K04771; EC 3.4.21.107]
DLJ48_07075: CidA/LrgA family protein [K05338]
lrgB (DLJ48_07080): holin-like protein LrgB [K05339]
DLJ48_08085: M15 family metallopeptidase [K07260; EC 3.4.17.14]
DLJ48_03720: cell wall metabolism sensor histidine kinase WalK [K07652; EC 2.7.13.3]
dltC (DLJ48_04525): D-alanine--poly(phosphoribitol) ligase subunit 2 [K14188; EC 6.1.1.13]

This pathway is Two-component system - Oenococcus sicerae.
KEGG pathway osi02020
Class: Environmental Information Processing > Signal transduction
